Exopolysaccharide biosynthesis - Haliscomenobacter hydrossis
KEGG pathway hhy00543
Organism: Haliscomenobacter hydrossis (Prokaryotes > Bacteria > Bacteroidota > Haliscomenobacter)
Derived from the reference map by orthology, which does not show that the pathway is active here.
Class: Metabolism > Glycan biosynthesis and metabolism

[Genes]
* Halhy_2494: Glycosyl transferase, family 4, conserved region-containing protein [K02851; EC 2.7.8.33, 2.7.8.35]
* Halhy_2050: membrane bound O-acyl transferase MBOAT family protein [K19294]
* Halhy_2423: Serine O-acetyltransferase [K00640; EC 2.3.1.30]
